Non-homologous end-joining - Syntrophobotulus glycolicus
KEGG pathway sgy03450
Organism: Syntrophobotulus glycolicus (Prokaryotes > Bacteria > Clostridia > Syntrophobotulus)
Projected from a reference pathway through KEGG orthologs, so not all of it need apply to this organism.
Class: Genetic Information Processing > Replication and repair

## Genes
* Sgly_2286: DNA end-binding protein Ku [K10979]
* Sgly_0962: ATP-dependent DNA ligase LigD polymerase module;ATP-dependent DNA ligase LigD phosphoesterase module [K01971; EC 6.5.1.1]
